Organism: Methylophaga nitratireducenticrescens JAM1, genome GCF_000260985.4 (Gammaproteobacteria); 16 of 20 orthologous groups of one pathway present.

- PurF, Glutamine phosphoribosylpyrophosphate amidotransferase (COG0034; EC 2.4.2.14): Q7A_RS09845 (WP_014707205.1, 502 aa)
  5-phospho-beta-D-ribosylamine + L-glutamate + diphosphate = 5-phospho-alpha-D-ribose 1-diphosphate + L-glutamine + H2O
- PurD, Phosphoribosylamine-glycine ligase (COG0151; EC 6.3.4.13): Q7A_RS02315 (WP_014705718.1, 430 aa)
  5-phospho-beta-D-ribosylamine + glycine + ATP = N(1)-(5-phospho-beta-D-ribosyl)glycinamide + ADP + phosphate + H(+)
- PurN, Folate-dependent phosphoribosylglycinamide formyltransferase (COG0299; EC 2.1.2.2): Q7A_RS10050 (WP_014707246.1, 194 aa)
  N(1)-(5-phospho-beta-D-ribosyl)glycinamide + (6R)-10-formyltetrahydrofolate = N(2)-formyl-N(1)-(5-phospho-beta-D-ribosyl)glycinamide + (6S)-5,6,7,8-tetrahydrofolate + H(+)
- PurU, Formyltetrahydrofolate hydrolase (COG0788; EC 3.5.1.10): Q7A_RS05630 (WP_014706367.1, 285 aa)
  (6R)-10-formyltetrahydrofolate + H2O = (6S)-5,6,7,8-tetrahydrofolate + formate + H(+)
- PurL1, Phosphoribosylformylglycinamidine (FGAM) synthase, synthetase domain (COG0046; EC 6.3.5.3): Q7A_RS07875 (WP_014706812.1, 1294 aa)
  N(2)-formyl-N(1)-(5-phospho-beta-D-ribosyl)glycinamide + L-glutamine + ATP + H2O = 2-formamido-N(1)-(5-O-phospho-beta-D-ribosyl)acetamidine + L-glutamate + ADP + phosphate + H(+)
- PurL2, Phosphoribosylformylglycinamidine (FGAM) synthase, glutamine amidotransferase domain (COG0047; EC 6.3.5.3): Q7A_RS07875 (WP_014706812.1, 1294 aa)
  N(2)-formyl-N(1)-(5-phospho-beta-D-ribosyl)glycinamide + L-glutamine + ATP + H2O = 2-formamido-N(1)-(5-O-phospho-beta-D-ribosyl)acetamidine + L-glutamate + ADP + phosphate + H(+)
- PurM, Phosphoribosylaminoimidazole (AIR) synthetase (COG0150; EC 6.3.3.1): Q7A_RS10045 (WP_014707245.1, 353 aa)
  2-formamido-N(1)-(5-O-phospho-beta-D-ribosyl)acetamidine + ATP = 5-amino-1-(5-phospho-beta-D-ribosyl)imidazole + ADP + phosphate + H(+)
- PurK, Phosphoribosylaminoimidazole carboxylase (NCAIR synthetase) (COG0026; EC 6.3.4.18): Q7A_RS01130 (WP_014705477.1, 376 aa)
  5-amino-1-(5-phospho-beta-D-ribosyl)imidazole + hydrogencarbonate + ATP = 5-carboxyamino-1-(5-phospho-D-ribosyl)imidazole + ADP + phosphate + 2 H(+)
- PurE, Phosphoribosylcarboxyaminoimidazole (NCAIR) mutase (COG0041; EC 5.4.99.18): Q7A_RS01125 (WP_014705476.1, 164 aa)
  5-carboxyamino-1-(5-phospho-D-ribosyl)imidazole + H(+) = 5-amino-1-(5-phospho-D-ribosyl)imidazole-4-carboxylate
- PurC, Phosphoribosylaminoimidazole-succinocarboxamide (SAICAR) synthase (COG0152; EC 6.3.2.6): Q7A_RS07770 (WP_014706791.1, 236 aa)
  5-amino-1-(5-phospho-D-ribosyl)imidazole-4-carboxylate + L-aspartate + ATP = (2S)-2-[5-amino-1-(5-phospho-beta-D-ribosyl)imidazole-4-carboxamido]succinate + ADP + phosphate + 2 H(+)
- PurB, Adenylosuccinate lyase (COG0015; EC 4.3.2.2): Q7A_RS10105 (WP_014707258.1, 455 aa)
  (1) N(6)-(1,2-dicarboxyethyl)-AMP = fumarate + AMP. (2) (2S)-2-[5-amino-1-(5-phospho-beta-D-ribosyl)imidazole-4-carboxamido]succinate = 5-amino-1-(5-phospho-beta-D-ribosyl)imidazole-4-carboxamide + fumarate
- PurH, Phosphoribosylaminoimidazolecarboxamide formyltransferase (AICAR transformylase) (COG0138; EC 2.1.2.3): Q7A_RS00610 (WP_014705367.1, 521 aa)
  (6R)-10-formyltetrahydrofolate + 5-amino-1-(5-phospho-beta-D-ribosyl)imidazole-4-carboxamide = 5-formamido-1-(5-phospho-D-ribosyl)imidazole-4-carboxamide + (6S)-5,6,7,8-tetrahydrofolate
- PurA, Adenylosuccinate synthase (COG0104; EC 6.3.4.4): Q7A_RS11135 (WP_014707458.1, 431 aa)
  IMP + L-aspartate + GTP = N(6)-(1,2-dicarboxyethyl)-AMP + GDP + phosphate + 2 H(+)
- GuaB, IMP dehydrogenase/GMP reductase (COG0516; EC 1.1.1.205): Q7A_RS03735 (WP_014706000.1, 487 aa)
  IMP + NAD(+) + H2O = XMP + NADH + H(+)
- GuaA1, GMP synthase, glutamine amidotransferase domain (COG0518; EC 6.3.5.2): Q7A_RS03730 (WP_014705999.1, 525 aa), Q7A_RS12335 (WP_238595913.1, 233 aa)
  XMP + L-glutamine + ATP + H2O = GMP + L-glutamate + AMP + diphosphate + 2 H(+)
- GuaA2, GMP synthase, PP-ATPase domain/subunit (COG0519; EC 6.3.5.2): Q7A_RS03730 (WP_014705999.1, 525 aa)
  XMP + L-glutamine + ATP + H2O = GMP + L-glutamate + AMP + diphosphate + 2 H(+)
Not found in this genome: PurT (COG0027), PurS (COG1828), PurP (COG1759), PurO (COG3363)

Pathway or system: Purine biosynthesis.
